Target: Xirp2
Organism: Mus musculus (translated from human by orthology)
Identifier: Q4U4S6
Protein name: Xin actin-binding repeat-containing protein 2

Regulation collected from pathway and interaction resources:
Ar (Androgen receptor) regulates transcription of Xirp2 [HTRIdb; PMID 20610535]
E2f4 (Transcription factor E2F4) regulates transcription of Xirp2 [HTRIdb; PMID 17531812]
Binding partners, no direction known: Neb [IntAct, Lit-BM-17; PMID 23985323]; Nebl [HINT, IntAct, Lit-BM-17; PMID 23985323]; Nebl [HINT, IntAct, Lit-BM-17; PMID 23985323]